3',5'-cyclic AMP degradation in Merops nubicus

Class: Purine metabolism. Proteins placed by automatic annotation (unreviewed entries).

Sub-pathway: AMP from 3',5'-cyclic AMP
Step 1 of 1: 3',5'-cyclic-AMP phosphodiesterase (EC 3.1.4.53). Genes: N331_04949 (A0A091QBC8), N331_07903 (A0A091QJF5), N331_03765 (A0A091S653)
  3',5'-cyclic AMP + H2O = AMP + H(+) [RHEA:25277]

Not placed at a step:
Other members. Genes: N331_02732 (A0A091QY26)
